EMBL GEMs Polaribacter irgensii 23 P: Valine, leucine and isoleucine degradation
Organism: Polaribacter irgensii 23 P
4 reactions and 3 genes.
The model file names no subsystems; reactions are grouped by the subsystem or pathway that their identifiers have in BiGG, VMH, KEGG or MetaCyc, so a group may be only a fragment of its pathway.

reaction | equation | compartment | EC | gene rule | PMID
3-hydroxyacyl-CoA dehydratase (3-hydroxyisobutyryl-CoA) (mitochondria) | H2O + 2-Methylprop-2-enoyl-CoA => (S)-3-Hydroxyisobutyryl-CoA | cytosol | 4.2.1.17 | - | -
2 Methylprop 2 enoyl CoA  2 Methylbut 2 enoyl CoA | H2O + Trans-2-Methylbut-2-enoyl-CoA <=> (S)-3-Hydroxy-2-methylbutyryl-CoA | cytosol | 4.2.1.17 | WP_004568941.1 | -
3 hydroxyacyl CoA dehydrogenase  2 Methylacetoacetyl CoA | NAD+ + (S)-3-Hydroxy-2-methylbutyryl-CoA <=> H+ + NADH + 2-Methyl-3-acetoacetyl-CoA | cytosol | 1.1.1.35 | WP_004570000.1 | -
2-Methylacetyl-CoA thiolase | CoA + 2-Methyl-3-acetoacetyl-CoA => Acetyl-CoA + Propanoyl-CoA | cytosol | 2.3.1.9 | WP_004569999.1 | -